Fructose and mannose metabolism in Gloeocapsa sp. PCC 7428
Subsystem of Path2Models BMID000000142533, a genome-scale metabolic model of Gloeocapsa sp. PCC 7428. It holds 14 reactions and 15 genes.
The model assigns no subsystems; reactions are grouped by the KEGG pathway of their KEGG reaction, so a group may be only a fragment of its pathway. Arrows are two-way because the pipeline did not curate directions.

reaction | equation | compartment | EC | gene rule | PMID
MNXR2184_i: D-fructose-1,6-bisphosphate D-glyceraldehyde-3-phosphate-lyase (glycerone-phosphate-forming) | D-fructofuranose 1,6-bisphosphate(4-) <-> D-glyceraldehyde 3-phosphate + glycerone phosphate | intracellular | 4.1.2.13 | Glo7428_1625 or Glo7428_2157 or Glo7428_4904 | -
MNXR5115_i: D-glyceraldehyde-3-phosphate aldose-ketose-isomerase | glycerone phosphate <-> D-glyceraldehyde 3-phosphate | intracellular | 5.3.1.1 | Glo7428_2243 | -
MNXR2185_i: D-Fructose 1-phosphate D-glyceraldehyde-3-phosphate-lyase | D-glyceraldehyde + glycerone phosphate <-> D-fructofuranose 1-phosphate(2-) | intracellular | 4.1.2.13 | Glo7428_1625 or Glo7428_2157 or Glo7428_4904 | -
MNXR39694_i: ATP:D-fructose-6-phosphate 1-phosphotransferase | H(+) + D-fructofuranose 1,6-bisphosphate(4-) + ADP <-> ATP + beta-D-fructofuranose 6-phosphate(2-) | intracellular | 2.7.1.11 | Glo7428_0421 or Glo7428_4039 or Glo7428_1633 or Glo7428_3245 | -
MNXR39683_i: D-Fructose-1,6-bisphosphate 1-phosphohydrolase | H2O + D-fructofuranose 1,6-bisphosphate(4-) <-> beta-D-fructofuranose 6-phosphate(2-) + phosphate | intracellular | 3.1.3.11 | Glo7428_1633 or Glo7428_3245 or Glo7428_0421 or Glo7428_4039 | -
MNXR35952_i: ATP:D-fructose 6-phosphotransferase | H(+) + ADP + beta-D-fructofuranose 6-phosphate(2-) <-> beta-D-fructofuranose + ATP | intracellular | 2.7.1.1, 2.7.1.4 | Glo7428_2630 | -
MNXR56588_i: D-Mannitol:NAD+ 2-oxidoreductase | H(+) + NADH(2-) + beta-D-fructofuranose <-> D-mannitol + NAD(+) | intracellular | 1.1.1.11, 1.1.1.67 | Glo7428_4252 | -
MNXR35641_i: D-mannose-6-phosphate aldose-ketose-isomerase | beta-D-fructofuranose 6-phosphate(2-) <-> D-mannopyranose 6-phosphate(2-) | intracellular | 5.3.1.8 | Glo7428_0635 or Glo7428_3740 | -
MNXR4351_i: D-mannose 6-phosphate 1,6-phosphomutase | alpha-D-mannose 1-phosphate(2-) <-> D-mannopyranose 6-phosphate(2-) | intracellular | 5.4.2.8 | Glo7428_2759 | -
MNXR39690_i: diphosphate:D-fructose-6-phosphate 1-phosphotransferase | H(+) + D-fructofuranose 1,6-bisphosphate(4-) + phosphate <-> diphosphate(3-) + beta-D-fructofuranose 6-phosphate(2-) | intracellular | 2.7.1.90 | Glo7428_0421 or Glo7428_1633 or Glo7428_3245 or Glo7428_4039 | -
MNXR3412_i: GTP:alpha-D-mannose-1-phosphate guanylyltransferase | H(+) + GTP + alpha-D-mannose 1-phosphate(2-) <-> diphosphate(3-) + GDP-alpha-D-mannose | intracellular | 2.7.7.13 | Glo7428_2759 | -
MNXR2783_i: GDP-mannose 4,6-hydro-lyase (GDP-4-dehydro-6-deoxy-D-mannose-forming) | H2O + GDP-4-dehydro-6-deoxy-alpha-D-mannose(2-) <-> GDP-alpha-D-mannose | intracellular | 4.2.1.47 | Glo7428_2718 | -
MNXR55693_i: GDP:D-mannose-1-phosphate guanylyltransferase | H(+) + GDP-alpha-D-mannose + phosphate <-> H(+) + GDP(2-) + alpha-D-mannose 1-phosphate(2-) | intracellular | 2.7.7.22 | Glo7428_2759 | -
MNXR2597_i: GDP-L-fucose:NADP+ 4-oxidoreductase (3,5-epimerizing) | H(+) + GDP-4-dehydro-6-deoxy-alpha-D-mannose(2-) + NADPH <-> GDP-beta-L-fucose(2-) + NADP(+) | intracellular | 1.1.1.271 | Glo7428_2719 | -

Genes: Glo7428_1625, Glo7428_2157, Glo7428_4904, Glo7428_2243, Glo7428_0421, Glo7428_4039, Glo7428_1633, Glo7428_3245, Glo7428_4252, Glo7428_2630, Glo7428_0635, Glo7428_3740, Glo7428_2759, Glo7428_2719, Glo7428_2718